# LOC103857600 targets

Organism: Brassica rapa
Source: PlantRegMap

Genes with the motif in their promoter (361):
TRNAC-GCA, LOC103850242, LOC103846715, LOC103862480, LOC103829650, LOC103848029, LOC103854826, LOC103860079, LOC103869201, LOC103834115, LOC103848878, LOC103859796, LOC103837413, LOC103852921, LOC103867881, LOC103845488, LOC103850367, LOC103875080, LOC103828069, TRNAK-UUU, LOC103834706, LOC103853138, LOC103861477, LOC103852664, LOC103844491,
LOC103866280, LOC103858113, LOC103831102, LOC103848950, LOC103870473, LOC103859491, LOC103857455, LOC103845689, LOC103872409, LOC103852797, LOC103845972, LOC103862160, LOC103865802, LOC103846463, LOC103841890, LOC103874682, LOC103861251, LOC103869112, LOC103861865, LOC103849119, LOC103838056, LOC103841992, LOC103856080, LOC103837269, LOC103836004,
LOC103836002, LOC103870616, LOC103855783, LOC103834667, LOC103837852, LOC103869787, LOC103838421, LOC103870988, LOC103874995, LOC103834508, LOC103863793, LOC103833925, LOC103838349, LOC103875434, LOC103869521, LOC103835410, LOC103846442, LOC103867934, LOC103849985, LOC103831874, LOC103871450, LOC103843306, LOC103874412, LOC103873859, LOC103871765,
LOC103872051, LOC103844358, LOC103871666, LOC103871129, LOC103855351, LOC103843898, LOC103874176, LOC103843336, LOC103837570, LOC103851839, LOC103849990, LOC103832220, LOC103841450, LOC103855174, LOC103861976, LOC103869765, LOC103834078, LOC103846742, LOC103874681, LOC103870737, LOC103847245, LOC103857386, LOC103839211, LOC103838956, LOC103865986,
LOC103868640, LOC103838382, LOC103839805, LOC103868384, LOC103827723, LOC103849512, LOC103829519, LOC103850013, LOC103865674, LOC103839135, LOC103871570, LOC103845509, LOC103871244, LOC103860559, LOC103858914, LOC103846328, LOC103860009, LOC103836137, LOC103845711, LOC103849456, LOC103841699, LOC103848432, LOC103853100, LOC103865150, LOC103850607,
LOC103830208, LOC103828546, LOC103854539, LOC103868411, LOC103867436, LOC103862109, LOC103850333, LOC103860522, LOC103846327, LOC103854753, LOC103858741, LOC103871918, LOC103873789, LOC103857710, LOC103866307, LOC103836355, LOC103874993, LOC103831279, LOC103855913, LOC103851009, LOC103847693, LOC103853328, LOC103846974, LOC103830747, LOC103846354,
LOC103867772, LOC103831412, LOC103859339, LOC103873099, LOC103836010, LOC103841084, LOC103842037, LOC103835635, LOC103861395, LOC103858898, LOC103850968, LOC103854419, LOC103829061, LOC103858226, LOC103838267, LOC103841623, LOC103835807, LOC103859255, LOC103833335, LOC103851054, LOC103846441, LOC103872817, LOC103859031, LOC103874618, LOC103840635,
LOC103829073, LOC103842523, LOC103847966, LOC103855920, LOC103863298, LOC103840100, LOC103828052, TRNAF-GAA, LOC103831944, LOC103855893, LOC103854679, LOC103828598, LOC103855992, LOC103842711, LOC103840967, LOC103861396, LOC103854885, LOC103856330, LOC103863256, LOC103869943, LOC103837079, LOC103867434, LOC103829118, LOC103861250, LOC103870197,
LOC103868065, LOC103832336, LOC103829991, LOC103845910, LOC103874674, TRNAV-AAC, LOC103855912, LOC103847991, LOC103841020, LOC103867799, LOC103873508, LOC103836085, LOC103830867, LOC103861629, LOC103872188, LOC103868596, LOC103852023, LOC103852786, LOC103837494, LOC103833700, LOC103847244, LOC103830012, LOC103863203, LOC103862026, LOC103834885,
LOC103834337, LOC103843337, LOC103861196, LOC103857752, LOC103839749, LOC103869633, LOC103839414, LOC103839755, LOC103860301, LOC103862668, TRNAT-AGU, LOC103871560, LOC103845561, LOC103834777, LOC103842074, LOC103872471, LOC103853169, LOC103833731, LOC103866844, LOC103860789, LOC103831851, LOC103853054, LOC103869513, LOC103839110, LOC103832022,
LOC103865642, LOC103841940, LOC103874959, LOC103859594, LOC103834668, LOC103871171, LOC103834906, LOC103845480, LOC103873410, LOC103848960, LOC103831761, LOC103850481, LOC103832797, LOC103829335, LOC103869820, TRNAK-CUU, LOC103864827, LOC103828458, LOC103844175, LOC103870792, LOC103847331, LOC103827940, LOC103840705, LOC103869522, LOC103838989,
LOC103842316, LOC103871618, LOC103870413, LOC103870059, LOC103860625, LOC103867928, LOC103866368, LOC103867125, LOC103873081, LOC103867629, LOC103860944, LOC103852680, LOC103829909, LOC103869535, LOC103831349, LOC103867627, LOC103827590, LOC103837682, LOC103841545, LOC103842295, LOC103835346, LOC103848462, LOC103866796, LOC103866003, LOC103828998,
LOC103832792, LOC103852649, LOC103860715, LOC103875292, LOC103873466, LOC103860086, LOC103854431, LOC103871471, LOC103843826, LOC103840793, LOC103249142, LOC103858915, LOC103852354, LOC103854858, LOC103854707, LOC103829467, LOC103838230, LOC103850601, LOC103833468, LOC103870793, LOC103853843, LOC103859893, LOC103852651, LOC103870133, LOC103835794,
LOC103838332, LOC103855488, LOC103869631, LOC103845155, LOC103852906, LOC103873861, LOC103857135, LOC103837678, LOC103859060, LOC103874075, LOC103871448, LOC103842045, LOC103871696, LOC103866939, LOC103829543, LOC103829268, LOC103828340, LOC103845916, LOC103859600, LOC103856389, LOC103870155, LOC103830007, LOC103835409, LOC103859712, LOC103837918,
LOC103854030, LOC103839656, LOC103843302, LOC103870247, LOC103858790, LOC103857811, LOC103854432, LOC103848187, LOC103872978, LOC103873682, LOC103832000
